Fatty acid biosynthesis in Halobacillus locisalis

Class: Lipid metabolism. Proteins placed by automatic annotation (unreviewed entries).

Member: beta-ketoacyl-[acyl-carrier-protein] synthase III (EC 2.3.1.180); branched-chain beta-ketoacyl-[acyl-carrier-protein] synthase (EC 2.3.1.300). Genes: fabH (H0266_06205, A0A838CRJ6)
  malonyl-[ACP] + acetyl-CoA + H(+) = 3-oxobutanoyl-[ACP] + CO2 + CoA [RHEA:12080]
  2-methylpropanoyl-CoA + malonyl-[ACP] + H(+) = 4-methyl-3-oxopentanoyl-[ACP] + CO2 + CoA [RHEA:42268]
  butanoyl-CoA + malonyl-[ACP] + H(+) = 3-oxohexanoyl-[ACP] + CO2 + CoA [RHEA:42248]
  hexanoyl-CoA + malonyl-[ACP] + H(+) = 3-oxooctanoyl-[ACP] + CO2 + CoA [RHEA:42256]
  3-methylbutanoyl-CoA + malonyl-[ACP] + H(+) = 5-methyl-3-oxohexanoyl-[ACP] + CO2 + CoA [RHEA:42272]
  propanoyl-CoA + malonyl-[ACP] + H(+) = 3-oxopentanoyl-[ACP] + CO2 + CoA [RHEA:42244]
  (2S)-2-methylbutanoyl-CoA + malonyl-[ACP] + H(+) = (4S)-4-methyl-3-oxohexanoyl-[ACP] + CO2 + CoA [RHEA:42276]
  pentanoyl-CoA + malonyl-[ACP] + H(+) = 3-oxoheptanoyl-[ACP] + CO2 + CoA [RHEA:42252]
  heptanoyl-CoA + malonyl-[ACP] + H(+) = 3-oxononanoyl-[ACP] + CO2 + CoA [RHEA:42260]
Member: 3-oxoacyl-[acyl-carrier-protein] reductase (EC 1.1.1.100). Genes: fabG (H0266_04435, A0A838CR90)
  a (3R)-hydroxyacyl-[ACP] + NADP(+) = a 3-oxoacyl-[ACP] + NADPH + H(+) [RHEA:17397]
Member: beta-ketoacyl-[acyl-carrier-protein] synthase I (EC 2.3.1.41); beta-ketoacyl-[acyl-carrier-protein] synthase II (EC 2.3.1.179). Genes: fabF (H0266_06200, A0A838CQY9)
  a fatty acyl-[ACP] + malonyl-[ACP] + H(+) = a 3-oxoacyl-[ACP] + holo-[ACP] + CO2 [RHEA:22836]
  (9Z)-hexadecenoyl-[ACP] + malonyl-[ACP] + H(+) = 3-oxo-(11Z)-octadecenoyl-[ACP] + holo-[ACP] + CO2 [RHEA:55040]
Other members. Genes: accB (H0266_01890, A0A838CP74), acpP (H0266_04430, A0A838CQX2)
